Organism: Pseudoxanthomonas taiwanensis J19. Proteins placed by automatic annotation (unreviewed entries).

Sub-pathway: isopentenyl diphosphate from 1-deoxy-D-xylulose 5-phosphate
Step 1 of 6: 1-deoxy-D-xylulose-5-phosphate reductoisomerase (EC 1.1.1.267). Genes: dxr (L613_001700000270, A0A562E0I7)
  2-C-methyl-D-erythritol 4-phosphate + NADP(+) = 1-deoxy-D-xylulose 5-phosphate + NADPH + H(+) [RHEA:13717]
Step 3 of 6: 4-(cytidine 5'-diphospho)-2-C-methyl-D-erythritol kinase (EC 2.7.1.148). Genes: ispE (L613_006000000060, A0A562D6J7)
  4-CDP-2-C-methyl-D-erythritol + ATP = 4-CDP-2-C-methyl-D-erythritol 2-phosphate + ADP + H(+) [RHEA:18437]
Step 4 of 6: 2-C-methyl-D-erythritol 2,4-cyclodiphosphate synthase (EC 4.6.1.12). Genes: ispF (L613_001700000310, A0A562E052)
  4-CDP-2-C-methyl-D-erythritol 2-phosphate = 2-C-methyl-D-erythritol 2,4-cyclic diphosphate + CMP [RHEA:23864]
Step 5 of 6: (E)-4-hydroxy-3-methylbut-2-enyl-diphosphate synthase (flavodoxin) (EC 1.17.7.3). Genes: ispG (L613_005700000050, A0A562D735)
  (2E)-4-hydroxy-3-methylbut-2-enyl diphosphate + oxidized [flavodoxin] + H2O + 2 H(+) = 2-C-methyl-D-erythritol 2,4-cyclic diphosphate + reduced [flavodoxin] [RHEA:43604]
Step 6 of 6: 4-hydroxy-3-methylbut-2-enyl diphosphate reductase (EC 1.17.7.4). Genes: ispH (L613_011300000040, A0A562E4N7)
  dimethylallyl diphosphate + 2 oxidized [2Fe-2S]-[ferredoxin] + H2O = (2E)-4-hydroxy-3-methylbut-2-enyl diphosphate + 2 reduced [2Fe-2S]-[ferredoxin] + 2 H(+) [RHEA:24825]
  isopentenyl diphosphate + 2 oxidized [2Fe-2S]-[ferredoxin] + H2O = (2E)-4-hydroxy-3-methylbut-2-enyl diphosphate + 2 reduced [2Fe-2S]-[ferredoxin] + 2 H(+) [RHEA:24488]

Pathway: isopentenyl diphosphate biosynthesis via DXP pathway (isoprenoid biosynthesis) in Pseudoxanthomonas taiwanensis J19.
